Organism: Quercus lobata
Source: MapMan bin assignment (PLAZA 5.0)

Methylthioadenosine nucleosidase (1):
LOC115967314

Methylthioribose kinase (3):
- MTK (S-methyl-5-thioribose kinase)
- QL11p033359
- QL11p033306

Methylthioribose-1-phosphate isomerase (1):
LOC115968740

Trifunctional methylthioribulose-1-phosphate dehydratase/enolase/phosphatase (2):
- LOC115957296 (haloacid dehalogenase-like hydrolase family protein)
- QL08p039561

Acireductone dioxygenase (2):
LOC115949613 QL06p001065

MapMan bin: Amino acid metabolism > biosynthesis > aspartate family > aspartate-derived amino acids > methionine > salvage pathway
Identifier: 4.1.2.2.6.4
Parent bin: Amino acid metabolism > biosynthesis > aspartate family > aspartate-derived amino acids > methionine
Child terms with annotated genes: Amino acid metabolism > biosynthesis > aspartate family > aspartate-derived amino acids > methionine > salvage pathway > methylthioadenosine nucleosidase (MTN) (1); Amino acid metabolism > biosynthesis > aspartate family > aspartate-derived amino acids > methionine > salvage pathway > methylthioribose kinase (MTK) (3); Amino acid metabolism > biosynthesis > aspartate family > aspartate-derived amino acids > methionine > salvage pathway > methylthioribose-1-phosphate isomerase (MTI) (1); Amino acid metabolism > biosynthesis > aspartate family > aspartate-derived amino acids > methionine > salvage pathway > trifunctional methylthioribulose-1-phosphate dehydratase/enolase/phosphatase (DEP) (2); Amino acid metabolism > biosynthesis > aspartate family > aspartate-derived amino acids > methionine > salvage pathway > acireductone dioxygenase (ARD) (2)
